Fatty acid biosynthesis in Colwellia sp. MT41
Subsystem of KBase model GCF_001444365.1, a genome-scale metabolic model of Colwellia sp. MT41. It holds 21 reactions and 13 genes.
The model file names no subsystems; reactions are grouped by the subsystem or pathway that their identifiers have in BiGG, VMH, KEGG or MetaCyc, so a group may be only a fragment of its pathway.

- ATP + H2CO3 + Holo-[carboxylase] ⇌ ADP + Phosphate + H+ + Carboxybiotin-carboxyl-carrier protein in the cytosol. biotin-carboxyl-carrier-protein:carbon-dioxide ligase (ADP-forming) (EC 6.3.4.14), encoded by CMT41_RS16840 and CMT41_RS03480 and CMT41_RS03485.
- CoA + H+ + hexadecanoyl-acp ⇌ Palmitoyl-CoA + ACP in the cytosol. [Acyl-carrier-protein] acetyltransferase, encoded by CMT41_RS09790.
- H+ + Malonyl-CoA + ACP ⇌ CoA + Malonyl-acyl-carrierprotein- in the cytosol. Malonyl-CoA:[acyl-carrier-protein] S-malonyltransferase (EC 2.3.1.39, 2.3.1.85, 2.3.1.86), encoded by CMT41_RS09790.
- Butyryl-ACP + Malonyl-acyl-carrierprotein- → CO2 + 3-Oxohexanoyl-[acp] + ACP in the cytosol. butyryl-[acyl-carrier protein]:malonyl-[acyl-carrier-protein] C-acyltransferase (decarboxylating) (EC 2.3.1.179, 2.3.1.180, 2.3.1.41), encoded by (CMT41_RS17060 and CMT41_RS04120 and CMT41_RS09775) or CMT41_RS13260.
- NADP + D-3-Hydroxyhexanoyl-[acp] ⇌ NADPH + 3-Oxohexanoyl-[acp] in the cytosol. (3R)-3-Hydroxyhexanoyl-[acyl-carrier-protein]:NADP+ oxidoreductase (EC 1.1.1.100, 2.3.1.85, 2.3.1.86), encoded by CMT41_RS09785 and CMT41_RS10655.
- Acetyl-CoA + ACP ⇌ CoA + Acetyl-ACP in the cytosol. acetyl-CoA:[acyl-carrier-protein] S-acetyltransferase (EC 2.3.1.179, 2.3.1.180, 2.3.1.38), encoded by CMT41_RS17060 and CMT41_RS09775 and CMT41_RS04120.
- Malonyl-acyl-carrierprotein- + Acetyl-ACP → CO2 + Acetoacetyl-ACP + ACP in the cytosol. Acyl-[acyl-carrier-protein]:malonyl-[acyl-carrier-protein] C-acyltransferase (decarboxylating) (EC 2.3.1.179, 2.3.1.180, 2.3.1.41), encoded by (CMT41_RS17060 and CMT41_RS04120 and CMT41_RS09775) or CMT41_RS13260.
- NADP + (R)-3-Hydroxybutanoyl-[acyl-carrier protein] ⇌ NADPH + Acetoacetyl-ACP in the cytosol. (3R)-3-Hydroxybutanoyl-[acyl-carrier protein]:NADP+ oxidoreductase (EC 1.1.1.100, 2.3.1.85, 2.3.1.86), encoded by CMT41_RS09785 and CMT41_RS10655.
- H2O + 2 NADP + CO2 + Myristoyl-ACP + ACP → 2 NADPH + 2 H+ + Dodecanoyl-ACP + Malonyl-acyl-carrierprotein- in the cytosol. fatty-acyl-ACP synthase (n-C14:0ACP), mitochondrial, no gene assigned.
- Dodecanoyl-ACP + Malonyl-acyl-carrierprotein- → CO2 + 3-oxotetradecanoyl-acp + ACP in the cytosol. dodecanoyl-[acyl-carrier-protein]:malonyl-[acyl-carrier-protein] C-acyltransferase (decarboxylating) (EC 2.3.1.179, 2.3.1.180, 2.3.1.41), encoded by (CMT41_RS04120 and CMT41_RS09775 and CMT41_RS17060) or CMT41_RS13260.
- NADP + HMA ⇌ NADPH + 3-oxotetradecanoyl-acp in the cytosol. (3R)-3-Hydroxytetradecanoyl-[acyl-carrier-protein]:NADP+ oxidoreductase (EC 1.1.1.100, 2.3.1.85, 2.3.1.86), encoded by CMT41_RS09785 and CMT41_RS10655.
- H+ + Hexanoyl-ACP + Malonyl-acyl-carrierprotein- → CO2 + 3-oxooctanoyl-acp + ACP in the cytosol. hexanoyl-[acyl-carrier protein]:malonyl-[acyl-carrier-protein] C-acyltransferase (decarboxylating) (EC 2.3.1.179, 2.3.1.180, 2.3.1.41), encoded by (CMT41_RS17060 and CMT41_RS04120 and CMT41_RS09775) or CMT41_RS13260.
- NADP + (R)-3-Hydroxyoctanoyl-[acyl-carrier protein] ⇌ NADPH + H+ + 3-oxooctanoyl-acp in the cytosol. (3R)-3-Hydroxyoctanoyl-[acyl-carrier-protein]:NADP+ oxidoreductase (EC 1.1.1.100, 2.3.1.85, 2.3.1.86), encoded by CMT41_RS09785 and CMT41_RS10655.
- Decanoyl-ACP + Malonyl-acyl-carrierprotein- → CO2 + 3-oxododecanoyl-acp + ACP in the cytosol. Decanoyl-[acyl-carrier protein]:malonyl-[acyl-carrier-protein] C-acyltransferase (decarboxylating) (EC 2.3.1.179, 2.3.1.180, 2.3.1.41), encoded by (CMT41_RS17060 and CMT41_RS04120 and CMT41_RS09775) or CMT41_RS13260.
- NADP + D-3-Hydroxydodecanoyl-[acp] ⇌ NADPH + 3-oxododecanoyl-acp in the cytosol. (3R)-3-Hydroxydodecanoyl-[acyl-carrier-protein]:NADP+ oxidoreductase (EC 1.1.1.100, 2.3.1.85, 2.3.1.86), encoded by CMT41_RS09785 and CMT41_RS10655.
- Myristoyl-ACP + Malonyl-acyl-carrierprotein- → CO2 + 3-oxohexadecanoyl-acp + ACP in the cytosol. Tetradecanoyl-[acyl-carrier protein]:malonyl-[acyl-carrier-protein] C-acyltransferase (decarboxylating) (EC 2.3.1.179, 2.3.1.180, 2.3.1.41), encoded by (CMT41_RS17060 and CMT41_RS09775 and CMT41_RS04120) or CMT41_RS13260.
- NADP + R-3-hydroxypalmitoyl-acyl-carrierprotein- ⇌ NADPH + 3-oxohexadecanoyl-acp in the cytosol. (3R)-3-Hydroxypalmitoyl-[acyl-carrier-protein]:NADP+ oxidoreductase (EC 1.1.1.100, 2.3.1.85, 2.3.1.86), encoded by CMT41_RS10655 and CMT41_RS09785.
- Octanoyl-ACP + Malonyl-acyl-carrierprotein- → CO2 + 3-oxodecanoyl-acp + ACP in the cytosol. Octanoyl-[acyl-carrier protein]:malonyl-[acyl-carrier-protein] C-acyltransferase (decarboxylating) (EC 2.3.1.179, 2.3.1.180, 2.3.1.41), encoded by (CMT41_RS17060 and CMT41_RS09775 and CMT41_RS04120) or CMT41_RS13260.
- NADP + (R)-3-Hydroxydecanoyl-[acyl-carrier protein] ⇌ NADPH + H+ + 3-oxodecanoyl-acp in the cytosol. (3R)-3-Hydroxydecanoyl-[acyl-carrier-protein]:NADP+ oxidoreductase (EC 1.1.1.100, 2.3.1.85, 2.3.1.86), encoded by CMT41_RS10655 and CMT41_RS09785.
- ATP + CoA + hexadecenoate → PPi + AMP + Hexadecenoyl-CoA in the cytosol. fatty-acid--CoA ligase (hexadecenoate), peroxisomal, encoded by CMT41_RS04765 and CMT41_RS15220 and CMT41_RS10650.
- ATP + CoA + Palmitate → PPi + AMP + H+ + Palmitoyl-CoA in the cytosol. Palmitate:CoA ligase (AMP-forming) (EC 6.2.1.3), encoded by CMT41_RS04765 and CMT41_RS15220 and CMT41_RS10650.

Genes: CMT41_RS17060, CMT41_RS04120, CMT41_RS09775, CMT41_RS13260, CMT41_RS16840, CMT41_RS03480, CMT41_RS03485, CMT41_RS09790, CMT41_RS10655, CMT41_RS09785, CMT41_RS04765, CMT41_RS15220, CMT41_RS10650